Organism: Arabidopsis thaliana

Ligands in cell-cell communication lists:
At1g08700 (Presenilin-like protein At1g08700): listed by PlantPhoneDB; from orthologs
At2g29900 (Presenilin-like protein At2g29900): listed by PlantPhoneDB; from orthologs

Receptor: AT3G52640/AT3G52650